Organism: Trochodendron aralioides
Source: MapMan bin assignment (PLAZA 5.0)

Genes assigned to this bin (3):
- TAR376G0485
- TAR628G0464
- TAR628G1096

MapMan bin: Nutrient uptake > nitrogen assimilation > systemic nitrogen signalling > CEP-receptor kinase (CEPR)
Identifier: 25.1.1.2
Parent bin: Nutrient uptake > nitrogen assimilation > systemic nitrogen signalling
